Cobalamine/B12 biosynthesis in Azospira oryzae PS

Genome GCF_000236665.1 (Betaproteobacteria); 19 of 24 orthologous groups present.

- CysG, Uroporphyrinogen-III C-methyltransferase (COG0007; EC 2.1.1.107): DSUI_RS14525 (WP_014237985.1, 255 aa), DSUI_RS16260 (WP_014238330.1, 265 aa)
  uroporphyrinogen III + 2 S-adenosyl-L-methionine = precorrin-2 + 2 S-adenosyl-L-homocysteine + H(+)
- CobF, Precorrin-2 methylase (COG2243; EC 2.1.1.130): DSUI_RS14500 (WP_014237980.1, 266 aa)
  precorrin-2 + S-adenosyl-L-methionine = precorrin-3A + S-adenosyl-L-homocysteine + H(+)
- CobJ, Precorrin-3B methylase (COG1010; EC 2.1.1.131): DSUI_RS14515 (WP_014237983.1, 331 aa)
  precorrin-3B + S-adenosyl-L-methionine = precorrin-4 + S-adenosyl-L-homocysteine + 3 H(+)
- CobM, Precorrin-4 methylase (COG2875; EC 2.1.1.133;EC 2.1.1.271): DSUI_RS14475 (WP_014237975.1, 267 aa)
  precorrin-4 + S-adenosyl-L-methionine = precorrin-5 + S-adenosyl-L-homocysteine; Co-precorrin-4 + S-adenosyl-L-methionine = Co-precorrin-5A + S-adenosyl-L-homocysteine + H(+)
- CobL, Precorrin-6B methylase 1 (COG2241; EC 2.1.1.132): DSUI_RS14495 (WP_014237979.1, 430 aa)
  precorrin-6B + 2 S-adenosyl-L-methionine = precorrin-8X + 2 S-adenosyl-L-homocysteine + CO2 + 3 H(+)
- CobL, Precorrin-6B methylase 2 (COG2242; EC 2.1.1.132): DSUI_RS14495 (WP_014237979.1, 430 aa)
  precorrin-6B + 2 S-adenosyl-L-methionine = precorrin-8X + 2 S-adenosyl-L-homocysteine + CO2 + 3 H(+)
- CobH, Precorrin-8X methylmutase CbiC/CobH (COG2082; EC 5.4.99.61): DSUI_RS14485 (WP_014237977.1, 226 aa)
  precorrin-8X + 3 H(+) = hydrogenobyrinate
- CobB, Cobyrinic acid a,c-diamide synthase (COG1797; EC 6.3.5.9;EC6.3.5.11): DSUI_RS02575 (WP_014235647.1, 435 aa)
  hydrogenobyrinate + 2 L-glutamine + 2 ATP + 2 H2O = hydrogenobyrinate a,c-diamide + 2 L-glutamate + 2 ADP + 2 phosphate + 2 H(+); cob(II)yrinate + 2 L-glutamine + 2 ATP + 2 H2O = cob(II)yrinate a,c diamide + 2 L-glutamate + 2 ADP + 2 phosphate + 2 H(+)
- CobN, Cobalamin biosynthesis protein CobN, Mg-chelatase (COG1429; EC 6.6.1.2): DSUI_RS08195 (WP_014236765.1, 1367 aa), DSUI_RS09350 (WP_014236991.1, 1325 aa)
  hydrogenobyrinate a,c-diamide + Co(2+) + ATP + H2O = cob(II)yrinate a,c diamide + ADP + phosphate + 5 H(+)
- BtuR, ATP:corrinoid adenosyltransferase (COG2109; EC 2.5.1.17): DSUI_RS02570 (WP_014235646.1, 200 aa)
  (1) 2 cob(II)alamin + reduced [electron-transfer flavoprotein] + 2 ATP = 2 adenosylcob(III)alamin + 2 triphosphate + oxidized [electron-transfer flavoprotein] + 3 H(+). (2) 2 cob(II)yrinate a,c diamide + reduced [electron-transfer flavoprotein] + 2 ATP = 2 adenosylcob(III)yrinate a,c-diamide + 2 triphosphate + oxidized [electron-transfer flavoprotein] + 3 H(+)
- PduO, Cob(II)alamin adenosyltransferase (COG2096; EC 2.5.1.17): DSUI_RS16780 (WP_014238432.1, 192 aa)
  (1) 2 cob(II)alamin + reduced [electron-transfer flavoprotein] + 2 ATP = 2 adenosylcob(III)alamin + 2 triphosphate + oxidized [electron-transfer flavoprotein] + 3 H(+). (2) 2 cob(II)yrinate a,c diamide + reduced [electron-transfer flavoprotein] + 2 ATP = 2 adenosylcob(III)yrinate a,c-diamide + 2 triphosphate + oxidized [electron-transfer flavoprotein] + 3 H(+)
- CobQ, Cobyric acid synthase (COG1492; EC 6.3.5.10): DSUI_RS02620 (WP_014235656.1, 497 aa)
  adenosylcob(III)yrinate a,c-diamide + 4 L-glutamine + 4 ATP + 4 H2O = adenosylcob(III)yrate + 4 L-glutamate + 4 ADP + 4 phosphate + 4 H(+)
- CbiB, Cobalamin biosynthesis protein CobD/CbiB (COG1270; EC 6.3.1.10): DSUI_RS02615 (WP_014235655.1, 323 aa), DSUI_RS15885 (WP_014238252.1, 306 aa)
  (1) (R)-1-aminopropan-2-yl phosphate + adenosylcob(III)yrate + ATP = adenosylcob(III)inamide phosphate + ADP + phosphate + H(+). (2) (R)-1-aminopropan-2-ol + adenosylcob(III)yrate + ATP = adenosylcob(III)inamide + ADP + phosphate + H(+)
- CobU, Adenosyl cobinamide kinase/adenosyl cobinamide phosphate guanylyltransferase (COG2087; EC 2.7.7.62;EC 2.7.1.156): DSUI_RS02280 (WP_014235588.1, 192 aa)
  adenosylcob(III)inamide phosphate + GTP + H(+) = adenosylcob(III)inamide-GDP + diphosphate; (1) adenosylcob(III)inamide + GTP = adenosylcob(III)inamide phosphate + GDP + H(+). (2) adenosylcob(III)inamide + ATP = adenosylcob(III)inamide phosphate + ADP + H(+)
- CobS, Cobalamin synthase CobS (adenosylcobinamide-GDP ribazoletransferase) (COG0368; EC 2.7.8.26): DSUI_RS02270 (WP_014235586.1, 258 aa)
  (1) alpha-ribazole + adenosylcob(III)inamide-GDP = adenosylcob(III)alamin + GMP + H(+). (2) alpha-ribazole 5'-phosphate + adenosylcob(III)inamide-GDP = adenosylcob(III)alamin 5'-phosphate + GMP + H(+)
- SirB, Sirohydrochlorin ferrochelatase (COG2138; EC 4.99.1.3): DSUI_RS08905 (WP_014236901.1, 122 aa), DSUI_RS14480 (WP_014237976.1, 328 aa)
  (1) Co-sirohydrochlorin + 2 H(+) = sirohydrochlorin + Co(2+). (2) Co-precorrin-2 + 3 H(+) = precorrin-2 + Co(2+)
- CbiG, Cobalt-precorrin 5A hydrolase (COG2073; EC 3.7.1.12): DSUI_RS14505 (WP_014237981.1, 261 aa), DSUI_RS14510 (WP_130459279.1, 133 aa)
  Co-precorrin-5A + H2O = Co-precorrin-5B + acetaldehyde + H(+)
- CbiD, Cobalt-precorrin-5B methyltransferase (COG1903; EC 2.1.1.195): DSUI_RS14490 (WP_014237978.1, 398 aa)
  Co-precorrin-5B + S-adenosyl-L-methionine = Co-precorrin-6A + S-adenosyl-L-homocysteine
- CobT, NaMN:DMB phosphoribosyltransferase (COG2038; EC 2.4.2.21): DSUI_RS02275 (WP_014235587.1, 351 aa)
  5,6-dimethylbenzimidazole + nicotinate beta-D-ribonucleotide = alpha-ribazole 5'-phosphate + nicotinate + H(+)
Not found in this genome: CobK (COG2099), CobT2 (COG4547), CobY (COG2266), CbiK (COG4822), CbiZ (COG1865)
